A KEGG organism pathway
Organism: Burkholderia pyrrocinia (Prokaryotes > Bacteria > Betaproteobacteria > Burkholderia)
Genes are placed on KEGG's reference pathway by orthology. The organism may not use every step.

[Reaction sequence 1]
1) D-Glucose 1-phosphate => dTDP-glucose. dTTP + D-Glucose 1-phosphate <=> Diphosphate + dTDP-glucose (R02328, EC 2.7.7.24). Catalysed by glucose-1-phosphate thymidylyltransferase: ABD05_09990, ABD05_31565.
2) dTDP-glucose => dTDP-4-oxo-6-deoxy-D-glucose. dTDP-glucose <=> dTDP-4-oxo-6-deoxy-D-glucose + H2O (R06513, EC 4.2.1.46). Catalysed by dTDP-glucose 4,6-dehydratase: ABD05_09985, ABD05_31550.
3) dTDP-4-oxo-6-deoxy-D-glucose <=> dTDP-4-dehydro-beta-L-rhamnose (R06514, EC 5.1.3.13). Catalysed by dTDP-4-dehydrorhamnose 3,5-epimerase: ABD05_09995, ABD05_31560.
4) dTDP-4-dehydro-beta-L-rhamnose => dTDP-L-rhamnose. dTDP-L-rhamnose + NADP+ <=> dTDP-4-dehydro-beta-L-rhamnose + NADPH + H+ (R02777, EC 1.1.1.133). Catalysed by dTDP-4-dehydrorhamnose reductase: ABD05_10000, ABD05_31555, ABD05_34180.

[Compounds on the reference map, across all species]
D-Glucose 1-phosphate; dTDP-4-dehydro-beta-L-rhamnose; dTDP-glucose; dTDP-6-deoxy-beta-L-talose; dTDP-L-rhamnose; dTDP-4-amino-4,6-dideoxy-D-glucose; dTDP-D-glucuronate; dTDP-3,4-dioxo-2,6-dideoxy-D-glucose; dTDP-D-fucose; dTDP-4-dimethylamino-4,6-dideoxy-5-C-methyl-D-allose; dTDP-4-oxo-5-C-methyl-L-rhamnose; dTDP-4-amino-4,6-dideoxy-5-C-methyl-D-allose; dTDP-4-oxo-6-deoxy-D-glucose; dTDP-3-oxo-6-deoxy-D-glucose; dTDP-3-oxo-4,6-dideoxy-D-glucose; dTDP-3-amino-3,4,6-trideoxy-D-glucose; dTDP-D-desosamine; dTDP-6-deoxy-D-allose; dTDP-3-methyl-4-oxo-2,6-dideoxy-L-allose; dTDP-L-mycarose; Maltol; dTDP-L-megosamine; dTDP-L-olivose; dTDP-L-oleandrose; dTDP-4-oxo-2,6-dideoxy-D-glucose; dTDP-3-amino-3,6-dideoxy-D-glucose; dTDP-4-oxo-6-deoxy-D-allose; dTDP-4-oxo-2,6-dideoxy-L-mannose; dTDP-4-oxo-2,6-dideoxy-D-allose; dTDP-D-mycaminose; dTDP-3-amino-2,3,6-trideoxy-4-keto-D-glucose; dTDP-5-dimethyl-L-lyxose; dTDP-3-oxo-2,6-dideoxy-D-glucose; dTDP-2,6-dideoxy-D-kanosamine; dTDP-D-angolosamine; dTDP-4-oxo-2,3,6-trideoxy-D-glucose; dTDP-4-amino-2,3,4,6-tetradeoxy-D-glucose; dTDP-D-forosamine; dTDP-3-methyl-4-oxo-2,6-dideoxy-D-glucose; dTDP-3-amino-3,6-dideoxy-alpha-D-galactopyranose; dTDP-3-dimethylamino-3,6-dideoxy-alpha-D-galactopyranose; dTDP-3-dehydro-6-deoxy-alpha-D-galactopyranose; dTDP-3-acetamido-3,6-dideoxy-alpha-D-galactopyranose; dTDP-alpha-D-fucofuranose; dTDP-3-O-methyl-4-oxo-2,6-dideoxy-L-mannose; dTDP-3-N,N-dimethylamino-2,3,6-trideoxy-4-keto-D-glucose; dTDP-3-N,N-dimethylamino-4-oxo-2,3,6-trideoxy-L-allose; dTDP-4-hydroxyamino-4,6-dideoxy-alpha-D-glucose; dTDP-4-deoxy-4-thio-alpha-D-digitoxose; dTDP-3-O-methyl-beta-L-rhamnose; dTDP-4-oxo-alpha-D-xylose; dTDP-4-oxo-2-deoxy-alpha-D-pentos-2-ene; dTDP-4-oxo-2-deoxy-beta-L-xylose; dTDP-4-amino-2,4-dideoxy-beta-L-xylose; dTDP-4-methylamino-2,4-dideoxy-beta-L-xylose; dTDP-4-ethylamino-3-O-methyl-2,4-dideoxy-L-threo-pentopyranose; dTDP-3-methyl-4-oxo-alpha-D-ribopyranose; dTDP-madurosamine

Name of this pathway: Polyketide sugar unit biosynthesis - Burkholderia pyrrocinia
KEGG pathway bpyr00523
Class: Metabolism > Metabolism of terpenoids and polyketides

[Modules complete in this genome]
  dTDP-L-Rha biosynthesis, Glc-1P => dTDP-L-Rha (M00793)

[Related pathways]
  Novobiocin biosynthesis; Staurosporine biosynthesis; Amino sugar and nucleotide sugar metabolism; Streptomycin biosynthesis
